Pathway: Glyoxylate and dicarboxylate metabolism - Achromobacter xylosoxidans A8
KEGG pathway axy00630
Organism: Achromobacter xylosoxidans A8 (Prokaryotes > Bacteria > Betaproteobacteria > Achromobacter)
The steps and any description are KEGG's general ones. This genome's genes are matched to them by orthology.
Class: Metabolism > Carbohydrate metabolism

Glyoxylate cycle (module M00012, complete in this genome)
Step 1: Acetyl-CoA + Oxaloacetate <=> Citrate. Citrate + CoA <=> Acetyl-CoA + H2O + Oxaloacetate (R00351, EC 2.3.3.1, 2.3.3.5). Catalysed by citrate synthase: AXYL_00262, AXYL_00510, gltA (AXYL_01634), AXYL_04939, AXYL_05469; 2-methylcitrate synthase: prpC (AXYL_01625).
Step 2: Citrate <=> cis-Aconitate. Citrate <=> cis-Aconitate + H2O (R01325, EC 4.2.1.3). Catalysed by aconitate hydratase 2 / 2-methylisocitrate dehydratase: acnA1 (AXYL_04420); aconitate hydratase A / 2-methylisocitrate dehydratase: acnA2 (AXYL_04435), acnA3 (AXYL_05325), acnA4 (AXYL_06011).
Step 3: cis-Aconitate <=> Isocitrate. Isocitrate <=> cis-Aconitate + H2O (R01900, EC 4.2.1.3). Catalysed by aconitate hydratase 2 / 2-methylisocitrate dehydratase: acnA1; aconitate hydratase A / 2-methylisocitrate dehydratase: acnA2, acnA3, acnA4.
Step 4: Isocitrate => Glyoxylate. Isocitrate <=> Succinate + Glyoxylate (R00479, EC 4.1.3.1). Catalysed by isocitrate/methylisocitrate lyase: aceA (AXYL_04372).
Step 5: Acetyl-CoA + Glyoxylate <=> (S)-Malate. (S)-Malate + CoA <=> Acetyl-CoA + H2O + Glyoxylate (R00472, EC 2.3.3.9). Catalysed by malate synthase: glcB (AXYL_06338).
Step 6: (S)-Malate <=> Oxaloacetate. (S)-Malate + NAD+ <=> Oxaloacetate + NADH + H+ (R00342, EC 1.1.1.37). Catalysed by malate dehydrogenase: AXYL_01627.

Photorespiration (module M00532, partly present)
Step 1: D-Ribulose 1,5-bisphosphate => 2-Phosphoglycolate + 3-Phospho-D-glycerate. Reaction R03140. No gene is listed for this step.
Step 2: 2-Phosphoglycolate => Glycolate. 2-Phosphoglycolate + H2O <=> Glycolate + Orthophosphate (R01334, EC 3.1.3.18). Catalysed by phosphoglycolate phosphatase: gph1 (AXYL_00341), AXYL_01536, AXYL_06110.
Step 3: Glycolate + Oxygen <=> Glyoxylate + Hydrogen peroxide (R00475, EC 1.1.3.15). Catalysed by glycolate dehydrogenase FAD-linked subunit: glcD (AXYL_01911); glycolate dehydrogenase FAD-binding subunit: glcE (AXYL_01912); glycolate dehydrogenase iron-sulfur subunit: AXYL_01913, AXYL_04708.
Step 4: Hydrogen peroxide => Oxygen. 2 Hydrogen peroxide <=> Oxygen + 2 H2O (R00009, EC 1.11.1.6). Catalysed by catalase: katA1 (AXYL_01157), katE (AXYL_02921), AXYL_04154, katA2 (AXYL_06528).
Step 5: From the product of step 3: Glyoxylate + L-Glutamate => 2-Oxoglutarate + Glycine. Glycine + 2-Oxoglutarate <=> Glyoxylate + L-Glutamate (R00372, EC 2.6.1.44, 2.6.1.-). Catalysed by alanine-glyoxylate transaminase / serine-glyoxylate transaminase / serine-pyruvate transaminase: AXYL_03575; 2-aminoadipate transaminase: AXYL_06118, lysN (AXYL_06332).
* Alternative to step 5: Glyoxylate => Glycine. L-Alanine + Glyoxylate <=> Pyruvate + Glycine (R00369, EC 2.6.1.44, 2.6.1.-). Catalysed by alanine-glyoxylate transaminase / serine-glyoxylate transaminase / serine-pyruvate transaminase: AXYL_03575; 2-aminoadipate transaminase: AXYL_06118, lysN.
Step 6: Glycine => L-Serine. 5,10-Methylenetetrahydrofolate + Glycine + H2O <=> Tetrahydrofolate + L-Serine (R00945, EC 2.1.2.1). Catalysed by glycine hydroxymethyltransferase: glyA1 (AXYL_00671), glyA2 (AXYL_05760).
Step 7: L-Serine + Glyoxylate <=> Hydroxypyruvate + Glycine (R00588, EC 2.6.1.45). Catalysed by alanine-glyoxylate transaminase / serine-glyoxylate transaminase / serine-pyruvate transaminase: AXYL_03575.
Step 8: Hydroxypyruvate => D-Glycerate. D-Glycerate + NAD+ <=> Hydroxypyruvate + NADH + H+ (R01388, EC 1.1.1.81). Catalysed by glyoxylate/hydroxypyruvate reductase: AXYL_00754, AXYL_01281. Alternatively: D-Glycerate + NADP+ <=> Hydroxypyruvate + NADPH + H+ (R01392, EC 1.1.1.79, 1.1.1.81). Catalysed by glyoxylate/hydroxypyruvate reductase: AXYL_00754, AXYL_01281.
Step 9: D-Glycerate => 3-Phospho-D-glycerate. Reaction R01514. No gene is listed for this step.
Step 10: From the product of step 7: Glycine => Ammonia. Glycine + Tetrahydrofolate + NAD+ <=> 5,10-Methylenetetrahydrofolate + Ammonia + CO2 + NADH + H+ (R01221, EC 1.4.1.27). Catalysed by glycine cleavage system P protein (glycine dehydrogenase): gcvP (AXYL_05634); dihydrolipoyl dehydrogenase: lpdA1 (AXYL_01647), lpdA2 (AXYL_02632), lpdA3 (AXYL_02723), AXYL_03404, lpdA4 (AXYL_04890), lpdA5 (AXYL_05935); glycine cleavage system T protein (aminomethyltransferase): gcvT (AXYL_05636); glycine cleavage system H protein: gcvH (AXYL_05635).

Further reactions
* Acetyl-CoA => Acetoacetyl-CoA. 2 Acetyl-CoA <=> CoA + Acetoacetyl-CoA (R00238, EC 2.3.1.9). Catalysed by acetyl-CoA C-acetyltransferase: AXYL_00113, atoB2 (AXYL_04415), AXYL_04497, AXYL_04766, atoB3 (AXYL_04779), atoB4 (AXYL_04933), AXYL_05396, AXYL_06721.
* Acetoacetyl-CoA => (R)-3-Hydroxybutanoyl-CoA. (R)-3-Hydroxybutanoyl-CoA + NADP+ <=> Acetoacetyl-CoA + NADPH + H+ (R01977, EC 1.1.1.36). Catalysed by acetoacetyl-CoA reductase: phbB2 (AXYL_01381), phbB3 (AXYL_01666), phbB4 (AXYL_05665).
* (R)-3-Hydroxybutanoyl-CoA => Crotonoyl-CoA. (R)-3-Hydroxybutanoyl-CoA <=> Crotonoyl-CoA + H2O (R03027, EC 4.2.1.55). Catalysed by 3-hydroxybutyryl-CoA dehydratase: AXYL_06652, AXYL_06653.
* 2-Methylfumaryl-CoA => L-erythro-3-Methylmalyl-CoA. L-erythro-3-Methylmalyl-CoA <=> 2-Methylfumaryl-CoA + H2O (R05076, EC 4.2.1.148). Catalysed by 2-methylfumaryl-CoA hydratase: AXYL_04959.
* (R)-Methylmalonyl-CoA <=> Succinyl-CoA (R00833, EC 5.4.99.2). Catalysed by methylmalonyl-CoA mutase, N-terminal domain: AXYL_06089; methylmalonyl-CoA mutase, C-terminal domain: AXYL_06090.
* Formate <=> CO2. Formate + NAD+ <=> H+ + CO2 + NADH (R00519, EC 1.17.1.9). Catalysed by formate dehydrogenase major subunit: AXYL_00318, fdnG (AXYL_00319), fdhF (AXYL_05191); formate dehydrogenase iron-sulfur subunit: fdxH (AXYL_00320), AXYL_05190; formate dehydrogenase subunit delta: fdsD (AXYL_05193); formate dehydrogenase subunit gamma: AXYL_00321, AXYL_05189.
* Glycolate <=> Glyoxylate. Glycolate + NADP+ <=> Glyoxylate + NADPH + H+ (R00465, EC 1.1.1.79). Catalysed by glyoxylate/hydroxypyruvate reductase: AXYL_00754, AXYL_01281.
* Glycolate => Glyoxylate. Glycolate + Acceptor <=> Glyoxylate + Reduced acceptor (R00476, EC 1.1.99.14). Catalysed by glycolate dehydrogenase FAD-linked subunit: glcD; glycolate dehydrogenase FAD-binding subunit: glcE; glycolate dehydrogenase iron-sulfur subunit: AXYL_01913, AXYL_04708.
* L-Glutamate => L-Glutamine. ATP + L-Glutamate + Ammonia <=> ADP + Orthophosphate + L-Glutamine (R00253, EC 6.3.1.2). Catalysed by glutamine synthetase: AXYL_06484.
* D-Glycerate => 2-Phospho-D-glycerate. D-Glycerate + ATP <=> 2-Phospho-D-glycerate + ADP (R08572, EC 2.7.1.165). Catalysed by glycerate 2-kinase: AXYL_00871, AXYL_06630.
* Acetate => Acetyl-CoA. ATP + Acetate + CoA <=> AMP + Diphosphate + Acetyl-CoA (R00235, EC 6.2.1.1). Catalysed by acetyl-CoA synthetase: acsA (AXYL_01580), AXYL_01616, AXYL_02409.
* (R,R)-Tartaric acid <=> Oxaloacetate. (R,R)-Tartaric acid <=> Oxaloacetate + H2O (R00339, EC 4.2.1.32). Catalysed by L(+)-tartrate dehydratase alpha subunit: AXYL_01147; L(+)-tartrate dehydratase beta subunit: AXYL_01148.
* 4-Hydroxy-2-oxoglutarate <=> Pyruvate + Glyoxylate (R00470, EC 4.1.3.42). Catalysed by 2-dehydro-3-deoxyphosphogluconate aldolase / (4S)-4-hydroxy-2-oxoglutarate aldolase: AXYL_00945.
* N-Formylderivatives => Formate. Formamide + H2O <=> Formate + Ammonia (R00524, EC 3.5.1.49). Catalysed by formamidase: AXYL_04245.
* N-Formylderivatives => Formate. N-Formyl-L-glutamate + H2O <=> Formate + L-Glutamate (R00525, EC 3.5.1.68). Catalysed by N-formylglutamate deformylase: AXYL_02574.
* N-Formylderivatives => Formate. 10-Formyltetrahydrofolate + H2O <=> Formate + Tetrahydrofolate (R00944, EC 3.5.1.10). Catalysed by formyltetrahydrofolate deformylase: purU (AXYL_00923).
* N-Formylderivatives => Formate. L-Formylkynurenine + H2O <=> Formate + L-Kynurenine (R01959, EC 3.5.1.9). Catalysed by arylformamidase: kynB (AXYL_01775).
* meso-Tartaric acid <=> 2-Hydroxy-3-oxosuccinate. meso-Tartaric acid + NAD+ <=> 2-Hydroxy-3-oxosuccinate + NADH + H+ (R02545, EC 1.1.1.93). Catalysed by tartrate dehydrogenase/decarboxylase / D-malate dehydrogenase: AXYL_02112, AXYL_05245.
* (R,R)-Tartaric acid <=> 2-Hydroxy-3-oxosuccinate. (R,R)-Tartaric acid + NAD+ <=> 2-Hydroxy-3-oxosuccinate + NADH + H+ (R06180, EC 1.1.1.93). Catalysed by tartrate dehydrogenase/decarboxylase / D-malate dehydrogenase: AXYL_02112, AXYL_05245.

Modules complete in this genome
* Glyoxylate cycle (M00012)
* Glycine cleavage system (M00621)
